# Amino acid metabolism > biosynthesis > aspartate family > aspartate-derived amino acids > isoleucine > threonine reactive imine intermediate deaminase (RidA)

Organism: Marchantia polymorpha
Source: MapMan bin assignment (PLAZA 5.0)

Genes assigned to this bin (1):
- Mapoly0108s0009

Identifier: 4.1.2.2.8.1
Parent bin: Amino acid metabolism > biosynthesis > aspartate family > aspartate-derived amino acids > isoleucine
